A KEGG organism pathway
Organism: Komagataeibacter xylinus (Prokaryotes > Bacteria > Alphaproteobacteria > Komagataeibacter)
Derived from the reference map by orthology, which does not show that the pathway is active here.

Reactions
- 4-Hydroxyphenylglyoxylate => 4-Hydroxybenzaldehyde. 4-Hydroxyphenylglyoxylate <=> 4-Hydroxybenzaldehyde + CO2 (R02672, EC 4.1.1.7). Catalysed by benzoylformate decarboxylase: H845_684.
- alpha-Oxo-benzeneacetic acid => Benzaldehyde. alpha-Oxo-benzeneacetic acid <=> Benzaldehyde + CO2 (R01764, EC 4.1.1.7). Catalysed by benzoylformate decarboxylase: H845_684.
- Phenol => 4-Hydroxybenzoate. 4-Hydroxybenzoate <=> Phenol + CO2 (R01238, EC 4.1.1.61). Catalysed by flavin prenyltransferase: H845_70.
- Benzonitrile => Benzoate. Benzonitrile + 2 H2O <=> Benzoate + Ammonia (R05591, EC 3.5.5.1). Catalysed by nitrilase: H845_1019, H845_3419.
- Benzamide => Benzoate. Benzamide + H2O <=> Benzoate + Ammonia (R05590, EC 3.5.1.4). Catalysed by amidase: H845_1206.

This pathway is Aminobenzoate degradation - Komagataeibacter xylinus.
KEGG pathway gxl00627
Class: Metabolism > Xenobiotics biodegradation and metabolism
